A KEGG organism pathway
Organism: Staphylococcus aureus subsp. aureus Newman (Prokaryotes > Bacteria > Bacilli > Staphylococcus)
Projected from a reference pathway through KEGG orthologs, so not all of it need apply to this organism.

[Reactions]
  Acetyl-CoA => Acetoacetyl-CoA. 2 Acetyl-CoA <=> CoA + Acetoacetyl-CoA (R00238, EC 2.3.1.9). Catalysed by acetyl-CoA C-acetyltransferase: NWMN_0346, vraB (NWMN_0539).
  2-Phosphoglycolate => Glycolate. 2-Phosphoglycolate + H2O <=> Glycolate + Orthophosphate (R01334, EC 3.1.3.18). Catalysed by phosphoglycolate phosphatase: NWMN_0517, NWMN_0535.
  Hydrogen peroxide => Oxygen. 2 Hydrogen peroxide <=> Oxygen + 2 H2O (R00009, EC 1.11.1.6). Catalysed by catalase: katA (NWMN_1246).
  Glycine => L-Serine. 5,10-Methylenetetrahydrofolate + Glycine + H2O <=> Tetrahydrofolate + L-Serine (R00945, EC 2.1.2.1). Catalysed by glycine hydroxymethyltransferase: glyA (NWMN_2017).
  Hydroxypyruvate => D-Glycerate. D-Glycerate + NAD+ <=> Hydroxypyruvate + NADH + H+ (R01388, EC 1.1.1.26). Catalysed by glyoxylate reductase: NWMN_0801.
  Glycine => Ammonia. Glycine + Tetrahydrofolate + NAD+ <=> 5,10-Methylenetetrahydrofolate + Ammonia + CO2 + NADH + H+ (R01221, EC 1.4.1.27). Catalysed by glycine cleavage system P protein (glycine dehydrogenase) subunit 1: gcvPA (NWMN_1440); glycine cleavage system P protein (glycine dehydrogenase) subunit 2: gcvPB (NWMN_1439); dihydrolipoyl dehydrogenase: pdhD (NWMN_0962), lpdA (NWMN_1424); glycine cleavage system T protein (aminomethyltransferase): NWMN_1441; glycine cleavage system H protein: NWMN_0776.
  Acetyl-CoA + Oxaloacetate <=> Citrate. Citrate + CoA <=> Acetyl-CoA + H2O + Oxaloacetate (R00351, EC 2.3.3.5). Catalysed by 2-methylcitrate synthase: citZ (NWMN_1588).
  Citrate <=> cis-Aconitate. Citrate <=> cis-Aconitate + H2O (R01325, EC 4.2.1.3). Catalysed by aconitate hydratase A / 2-methylisocitrate dehydratase: NWMN_1263.
  cis-Aconitate <=> Isocitrate. Isocitrate <=> cis-Aconitate + H2O (R01900, EC 4.2.1.3). Catalysed by aconitate hydratase A / 2-methylisocitrate dehydratase: NWMN_1263.
  Formate <=> CO2. Formate + NAD+ <=> H+ + CO2 + NADH (R00519, EC 1.17.1.9). Catalysed by formate dehydrogenase: NWMN_0121; formate dehydrogenase major subunit: NWMN_2210.
  Glycolate <=> Glyoxylate. Glycolate + NAD+ <=> Glyoxylate + NADH + H+ (R00717, EC 1.1.1.26). Catalysed by glyoxylate reductase: NWMN_0801.
  L-Glutamate => L-Glutamine. ATP + L-Glutamate + Ammonia <=> ADP + Orthophosphate + L-Glutamine (R00253, EC 6.3.1.2). Catalysed by glutamine synthetase: glnA (NWMN_1217).
  D-Glycerate => 2-Phospho-D-glycerate. D-Glycerate + ATP <=> 2-Phospho-D-glycerate + ADP (R08572, EC 2.7.1.165). Catalysed by glycerate 2-kinase: NWMN_0711, NWMN_2331.
  Acetate => Acetyl-CoA. ATP + Acetate + CoA <=> AMP + Diphosphate + Acetyl-CoA (R00235, EC 6.2.1.1). Catalysed by acetyl-CoA synthetase: acs (NWMN_1626), NWMN_2506.

[Compounds on the reference map, across all species]
Oxygen; CO2; Ammonia; Pyruvate; Acetyl-CoA; L-Glutamate; 2-Oxoglutarate; Hydrogen peroxide; Acetate; Oxaloacetate; Glycine; Succinate; Glyoxylate; L-Aspartate; Formate; L-Glutamine; L-Serine; Succinyl-CoA; Propanoyl-CoA; Glycerone phosphate; Butanoyl-CoA; (S)-Malate; Citrate; Glycolate; Hydroxypyruvate; 3-Phospho-D-glycerate; Oxalate; D-Glycerate; Glycolaldehyde; Isocitrate; Oxalyl-CoA; Acetoacetyl-CoA; cis-Aconitate; meso-Tartaric acid; 2-Phospho-D-glycerate; (S)-Methylmalonyl-CoA; Formyl-CoA; Crotonoyl-CoA; Pentanoyl-CoA; (R,R)-Tartaric acid; Dihydroxyfumarate; 2-Phosphoglycolate; 4-Hydroxy-2-oxoglutarate; 2-Hydroxy-3-oxopropanoate; D-Ribulose 1,5-bisphosphate; (R)-Methylmalonyl-CoA; Ethylene glycol; Mesaconate; 3-Ethylmalate; 3-Oxalomalate; 3-Propylmalate; Formyl phosphate; 2-Hydroxy-3-oxoadipate; 2-Hydroxy-3-oxosuccinate; trans-2,3-Epoxysuccinate; (R)-3-Hydroxybutanoyl-CoA; L-threo-3-Methylaspartate; L-Malyl-CoA; Iminoaspartate; L-erythro-3-Methylmalyl-CoA; 2-Methylfumaryl-CoA; N-Formylderivatives; (2S)-Ethylmalonyl-CoA; (2S)-Methylsuccinyl-CoA; D-erythro-3-Hydroxyaspartate; (2R)-Ethylmalonyl-CoA; D-Ribulose 1-phosphate

This pathway is Glyoxylate and dicarboxylate metabolism - Staphylococcus aureus subsp. aureus Newman.
KEGG pathway sae00630
Class: Metabolism > Carbohydrate metabolism

[Modules complete in this genome]
  Glycine cleavage system (M00621)

[Related pathways]
  Glycolysis / Gluconeogenesis; Citrate cycle (TCA cycle); Pentose phosphate pathway; Ascorbate and aldarate metabolism; Fatty acid degradation; Purine metabolism; Alanine, aspartate and glutamate metabolism; Glycine, serine and threonine metabolism; Cysteine and methionine metabolism; Pyruvate metabolism; Carbon fixation by Calvin cycle; Vitamin B6 metabolism; Nitrogen metabolism
